Lipopolysaccharide Biosynthesis / Recycling in Chitinimonas taiwanensis DSM 18899
Subsystem of EMBL GEMs Chitinimonas taiwanensis DSM 18899, a genome-scale metabolic model of Chitinimonas taiwanensis DSM 18899. It holds 37 reactions and 26 genes.
The model file names no subsystems; reactions are grouped by the subsystem or pathway that their identifiers have in BiGG, VMH, KEGG or MetaCyc, so a group may be only a fragment of its pathway.

reaction | equation | compartment | EC | gene rule | PMID
KDOPS: 3-deoxy -D-manno-octulosonic -acid 8-phosphate synthase | D-Arabinose 5-phosphate + H2O + Phosphoenolpyruvate -> 3-Deoxy-D-manno-octulosonate 8-phosphate + Phosphate | cytosol | 2.5.1.55 | WP_072428933.1 | -
KDOPP: 3-deoxy-manno-octulosonate-8-phosphatase | H2O + 3-Deoxy-D-manno-octulosonate 8-phosphate -> 3-Deoxy-D-manno-2-octulosonate + Phosphate | cytosol | 3.1.3.45 | WP_084658385.1 | -
KDOCT2: 3-deoxy-manno-octulosonate cytidylyltransferase | CTP + 3-Deoxy-D-manno-2-octulosonate -> CMP-3-deoxy-D-manno-octulosonate + Diphosphate | cytosol | 2.7.7.38 | WP_072427863.1 | -
MOAT: 3-deoxy-D-manno-octulosonic acid transferase | CMP-3-deoxy-D-manno-octulosonate + 2,3,2'3'-Tetrakis(beta-hydroxymyristoyl)-D-glucosaminyl-1,6-beta-D-glucosamine 1,4'-bisphosphate -> CMP + H+ + KDO-lipid IV(A) | cytosol | 2.4.99.12 | WP_072426644.1 | -
MOAT2: 3-deoxy-D-manno-octulosonic acid transferase | CMP-3-deoxy-D-manno-octulosonate + KDO-lipid IV(A) -> CMP + H+ + KDO(2)-lipid IV(A) | cytosol | 2.4.99.13 | WP_072426644.1 | -
EDTXS1: Endotoxin Synthesis (lauroyl transferase) | Dodecanoyl-ACP (n-C12:0ACP) + KDO(2)-lipid IV(A) -> Acyl carrier protein + KDO(2)-lipid IV(A) with laurate | cytosol | 2.3.1.241 | WP_072426709.1 | -
UAGAAT: UDP-N-acetylglucosamine acyltransferase | (R)-3-Hydroxytetradecanoyl-[acyl-carrier protein] + UDP-N-acetyl-D-glucosamine <-> Acyl carrier protein + UDP-3-O-(3-hydroxytetradecanoyl)-N-acetylglucosamine | cytosol | 2.3.1.129 | WP_072430023.1 or (WP_072428619.1 and WP_072430023.1) | -
UHGADA: UDP-3-O-acetylglucosamine deacetylase | H2O + UDP-3-O-(3-hydroxytetradecanoyl)-N-acetylglucosamine -> Acetate + UDP-3-O-(3-hydroxytetradecanoyl)-D-glucosamine | cytosol | 3.5.1.108 | WP_072429469.1 | -
U23GAAT: UDP-3-O-(3-hydroxymyristoyl)glucosamine acyltransferase | (R)-3-Hydroxytetradecanoyl-[acyl-carrier protein] + UDP-3-O-(3-hydroxytetradecanoyl)-D-glucosamine -> Acyl carrier protein + H+ + UDP-2,3-bis(3-hydroxytetradecanoyl)glucosamine | cytosol | 2.3.1.191 | WP_072430022.1 | -
LPADSS: Lipid A disaccaride synthase | 2,3-Bis(3-hydroxytetradecanoyl)-beta-D-glucosaminyl 1-phosphate + UDP-2,3-bis(3-hydroxytetradecanoyl)glucosamine -> H+ + Lipid A Disaccharide + UDP | cytosol | 2.4.1.182 | WP_072430024.1 | -
TDSK: Tetraacyldisaccharide 4'kinase | ATP + Lipid A Disaccharide -> ADP + H+ + 2,3,2'3'-Tetrakis(beta-hydroxymyristoyl)-D-glucosaminyl-1,6-beta-D-glucosamine 1,4'-bisphosphate | cytosol | 2.7.1.130 | WP_072427865.1 | -
USHD: UDP-sugar hydrolase | H2O + UDP-2,3-bis(3-hydroxytetradecanoyl)glucosamine -> 2 H+ + 2,3-Bis(3-hydroxytetradecanoyl)-beta-D-glucosaminyl 1-phosphate + UMP | cytosol | 3.6.1.54 | WP_072429247.1 or WP_084658802.1 | -
EDTXS2: Endotoxin Synthesis (myristoyl transferase) | KDO(2)-lipid IV(A) with laurate + Myristoyl-ACP (n-C14:0ACP) -> Acyl carrier protein + KDO(2)-lipid (A) | cytosol | 2.3.1.243 | - | -
HEPT1: Heptosyltransferase I (LPS core synthesis) | ADP-L-glycero-D-manno-heptose + KDO(2)-lipid (A) -> ADP + H+ + Heptosyl-kdo2-lipidA | cytosol | 2.4 | WP_072426934.1 | -
HEPT2: Heptosyltransferase II (LPS core synthesis) | ADP-L-glycero-D-manno-heptose + Heptosyl-kdo2-lipidA -> ADP + H+ + Heptosyl-heptosyl-kdo2-lipidA | cytosol | 2 | WP_072427599.1 | -
GLCTR4: Glucosyltransferase (LPS core synthesis) (glucosyl-(1->4Hep1)-heptosyl-(1->3)-heptosyl-(1->5)-kdo2-lipidA) | Heptosyl-heptosyl-kdo2-lipidA + UDPglucose -> H+ + UDP + Glucosyl-heptosyl-heptosyl-kdo2-lipidA | cytosol | - | WP_072426645.1 | -
HEPT5: Heptosyltransferase (LPS core synthesis) (heptosyl-(1->3Hep2)-glucosyl-(1->4Hep1)-heptosyl-(1->3)-heptosyl-(1->5)-kdo2-lipidA) | ADP-L-glycero-D-manno-heptose + Glucosyl-heptosyl-heptosyl-kdo2-lipidA -> ADP + H+ + Heptosyl-glucosyl-heptosyl-heptosyl-kdo2-lipidA | cytosol | - | - | -
GM1LIPAabcpp: Geobacter metallireucens modelified lipid A transport via ABC system (periplasm) | ATP [cytosol] + H2O [cytosol] + Heptosyl-glucosyl-heptosyl-heptosyl-kdo2-lipidA [cytosol] -> ADP [cytosol] + H+ [cytosol] + Phosphate [cytosol] + Heptosyl-glucosyl-heptosyl-heptosyl-kdo2-lipidA [periplasm] | several | - | WP_072428280.1 | -
LA4NTGM1pp: 4-amino-4-deoxy-L-arabinotransferase (LPS lipid A modification, periplasmic face of membrane)) | Undecaprenyl phosphate-4-amino-4-deoxy-L-arabinose + Heptosyl-glucosyl-heptosyl-heptosyl-kdo2-lipidA -> Undecaprenyl phosphate + 4-Amino-4-deoxy-L-arabinose modified core oligosaccharide lipid A (G. metallireducens, variant 1) | periplasm | - | - | -
GM1LIPAabctex: G. metallireducens core lipid A transport via ABC system (periplasm to extracellular) | ATP [cytosol] + H2O [cytosol] + 4-Amino-4-deoxy-L-arabinose modified core oligosaccharide lipid A (G. metallireducens, variant 1) [periplasm] -> ADP [cytosol] + H+ [cytosol] + Phosphate [cytosol] + 4-Amino-4-deoxy-L-arabinose modified core oligosaccharide lipid A (G. metallireducens, variant 1) [extracellular space] | several | - | - | -
UDCPPtppi: Undecaprenyl phosphate transport (cytoplasm to periplasm) | Undecaprenyl phosphate [periplasm] -> Undecaprenyl phosphate [cytosol] | several | - | - | -
LIPAabcpp: Lipid A transport via ABC system (periplasm) | ATP [cytosol] + H2O [cytosol] + KDO(2)-lipid (A) [cytosol] -> ADP [cytosol] + H+ [cytosol] + Phosphate [cytosol] + KDO(2)-lipid (A) [periplasm] | several | - | WP_072426575.1 or WP_072428280.1 | -
PETNT161pp: Phosphoethanolamine transferase (c-C16:1) | KDO(2)-lipid (A) + Phosphatidylethanolamine (dihexadec-9enoyl, n-C16:1) -> 1,2-Diacyl-sn-glycerol (dihexadec-9-enoyl, n-C16:1) + Phosphoethanolamine KDO(2)-lipid (A) | periplasm | - | WP_072426712.1 | -
ENLIPAabctex: Phosphoethanolamine lipid A transport via ABC system (periplasm to extracellular) | ATP [cytosol] + H2O [cytosol] + Phosphoethanolamine KDO(2)-lipid (A) [periplasm] -> ADP [cytosol] + H+ [cytosol] + Phosphate [cytosol] + Phosphoethanolamine KDO(2)-lipid (A) [extracellular space] | several | - | - | -
PETNT181pp: Phosphoethanolamine transferase (c-C16:1) | KDO(2)-lipid (A) + Phosphatidylethanolamine (dioctadec-11-enoyl, n-C18:1) -> 1,2-Diacyl-sn-glycerol (dioctadec-11-enoyl, n-C18:1) + Phosphoethanolamine KDO(2)-lipid (A) | periplasm | - | WP_072426712.1 | -
EDTXS3: Endotoxin Synthesis (palmitoleoyl ACP) | Cis-hexadec-9-enoyl-[acyl-carrier protein] (n-C16:1) + KDO(2)-lipid IV(A) -> Acyl carrier protein + KDO(2)-lipid IV(A) with palmitoleoyl | cytosol | - | WP_072426709.1 | -
EDTXS4: Endotoxin Synthesis (myristoyl transferase) | KDO(2)-lipid IV(A) with palmitoleoyl + Myristoyl-ACP (n-C14:0ACP) -> Acyl carrier protein + Cold adapted KDO(2)-lipid (A) | cytosol | - | - | -
LIPACabcpp: Lipid (cold) A transport via ABC system (periplasm) | ATP [cytosol] + H2O [cytosol] + Cold adapted KDO(2)-lipid (A) [cytosol] -> ADP [cytosol] + H+ [cytosol] + Phosphate [cytosol] + Cold adapted KDO(2)-lipid (A) [periplasm] | several | - | WP_072426575.1 | -
CLIPAtex: Cold lipid A transport via vector (periplasm to extracellular) | Cold adapted KDO(2)-lipid (A) [periplasm] -> Cold adapted KDO(2)-lipid (A) [extracellular space] | several | - | - | -
S7PI: Sedoheptulose 7-phosphate isomerase | Sedoheptulose 7-phosphate -> D-Glycero-D-manno-heptose 7-phosphate | cytosol | 5.3.1.28 | WP_072426811.1 or WP_072429171.1 or WP_072430069.1 | -
GMHEPK: D-glycero-D-manno-heptose 7-phosphate kinase | ATP + D-Glycero-D-manno-heptose 7-phosphate -> ADP + D-Glycero-D-manno-heptose 1,7-bisphosphate + H+ | cytosol | - | WP_072427241.1 or WP_072427633.1 | -
GMHEPPA: D-glycero-D-manno-heptose 1,7-bisphosphate phosphatase | D-Glycero-D-manno-heptose 1,7-bisphosphate + H2O -> D-Glycero-D-manno-heptose 1-phosphate + Phosphate | cytosol | - | - | -
GMHEPAT: D-glycero-D-manno-hepose 1-phosphate adenyltransferase | ATP + D-Glycero-D-manno-heptose 1-phosphate + H+ -> ADP-D-glycero-D-manno-heptose + Diphosphate | cytosol | 2.7.7.70 | WP_072427241.1 or WP_072427633.1 | -
AGMHE: ADP-D-glycero-D-manno-heptose epimerase | ADP-D-glycero-D-manno-heptose -> ADP-L-glycero-D-manno-heptose | cytosol | 5.1.3.20 | WP_072427100.1 | -
UDPGDC: UDP-glucuronate C-4'' decarboxylase | NAD+ + UDP-D-glucuronate -> CO2 + NADH + UDP-4-keto-pyranose | cytosol | 1.1.1.305 | - | -
UDPKAAT: UDP-4''-ketopentose:UDP-4-amino-4-deoxy-L-arabinose aminotransferase | L-Glutamate + UDP-4-keto-pyranose <-> 2-Oxoglutarate + Uridine 5''-diphospho-{beta}-4-deoxy-4-amino-L-arabinose | cytosol | 2.6.1.87 | WP_072428957.1 | -
ULA4Ntppi: Transport (cytoplasm to periplasm) | Undecaprenyl phosphate-4-amino-4-deoxy-L-arabinose [cytosol] -> Undecaprenyl phosphate-4-amino-4-deoxy-L-arabinose [periplasm] | several | - | - | -

Genes: WP_072427100.1, WP_072426709.1, WP_072426645.1, WP_072428280.1, WP_072427241.1, WP_072427633.1, WP_072426934.1, WP_072427599.1, WP_072427863.1, WP_084658385.1, WP_072428933.1, WP_072426575.1, WP_072430024.1, WP_072426644.1, WP_072426712.1, WP_072426811.1, WP_072429171.1, WP_072430069.1, WP_072427865.1, WP_072430022.1, WP_072430023.1, WP_072428619.1, WP_072428957.1, WP_072429469.1, WP_072429247.1, WP_084658802.1